# Amino acid metabolism > biosynthesis > shikimate family > shikimate pathway > 3-dehydroquinate synthase

Organism: Setaria viridis
Source: MapMan bin assignment (PLAZA 5.0)

Genes assigned to this bin (1):
- LOC117845207 (3-dehydroquinate synthase, chloroplastic)

Identifier: 4.1.5.1.2
Parent bin: Amino acid metabolism > biosynthesis > shikimate family > shikimate pathway
